L-leucine biosynthesis in Salinarimonas soli

Class: Amino-acid biosynthesis. Proteins placed by automatic annotation (unreviewed entries).

Sub-pathway: L-leucine from 3-methyl-2-oxobutanoate
Step 1 of 4: 2-isopropylmalate synthase (EC 2.3.3.13). Genes: leuA (F0L46_20770, A0A5B2V9W6)
  3-methyl-2-oxobutanoate + acetyl-CoA + H2O = (2S)-2-isopropylmalate + CoA + H(+) [RHEA:21524]
Step 2 of 4: 3-isopropylmalate dehydratase (EC 4.2.1.33). Genes: leuC (F0L46_21560, A0A5B2V7F3), leuD (F0L46_16665, A0A5B2VC21), leuC (F0L46_16660, A0A5B2VCH3), leuD (F0L46_04420, A0A5B2VSC1)
  (2R,3S)-3-isopropylmalate = (2S)-2-isopropylmalate [RHEA:32287]
Step 3 of 4: 3-isopropylmalate dehydrogenase (EC 1.1.1.85). Genes: leuB (F0L46_11560, A0A5B2VFD9)
  (2R,3S)-3-isopropylmalate + NAD(+) = 4-methyl-2-oxopentanoate + CO2 + NADH [RHEA:32271]
Step 4 of 4: branched-chain-amino-acid transaminase (EC 2.6.1.42). Genes: ilvE (F0L46_15705, A0A5B2VDI5)
  L-leucine + 2-oxoglutarate = 4-methyl-2-oxopentanoate + L-glutamate [RHEA:18321]
  L-valine + 2-oxoglutarate = 3-methyl-2-oxobutanoate + L-glutamate [RHEA:24813]
  L-isoleucine + 2-oxoglutarate = (S)-3-methyl-2-oxopentanoate + L-glutamate [RHEA:24801]
